L-kynurenine degradation in Chloroflexus islandicus

Class: Amino-acid degradation. Proteins placed by automatic annotation (unreviewed entries).

Sub-pathway: L-alanine and anthranilate from L-kynurenine
Step 1 of 1: kynureninase (EC 3.7.1.3). Genes: kynU (A6A03_01610, A0A178MB52)
  3-hydroxy-L-kynurenine + H2O = 3-hydroxyanthranilate + L-alanine + H(+) [RHEA:25143]
  L-kynurenine + H2O = anthranilate + L-alanine + H(+) [RHEA:16813]
